Organism: Enterobacter genomosp. O. Proteins placed by automatic annotation (unreviewed entries).

Sub-pathway: acetyl-CoA from acetate
Step 1 of 2: acetate kinase (EC 2.7.2.1). Genes: ackA (AWI28_08400, A0A0X4ECE1)
  acetate + ATP = acetyl phosphate + ADP [RHEA:11352]
Step 2 of 2: phosphate acetyltransferase (EC 2.3.1.8). Genes: AWI28_08405 (A0A0X4ECN9)
  acetyl-CoA + phosphate = acetyl phosphate + CoA [RHEA:19521]

Pathway: acetyl-CoA biosynthesis (metabolic intermediate biosynthesis) in Enterobacter genomosp. O.
